Chorismate biosynthesis in Ureibacillus thermosphaericus

Class: Metabolic intermediate biosynthesis. Proteins placed by automatic annotation (unreviewed entries).

Sub-pathway: chorismate from D-erythrose 4-phosphate and phosphoenolpyruvate
Step 2 of 7: 3-dehydroquinate synthase (EC 4.2.3.4). Genes: aroB (HNR36_000059, A0A840PU43)
  7-phospho-2-dehydro-3-deoxy-D-arabino-heptonate = 3-dehydroquinate + phosphate [RHEA:21968]
Step 3 of 7: 3-dehydroquinate dehydratase (EC 4.2.1.10). Genes: aroQ (HNR36_001179, A0A840PS26)
  3-dehydroquinate = 3-dehydroshikimate + H2O [RHEA:21096]
Step 4 of 7: shikimate dehydrogenase (NADP(+)) (EC 1.1.1.25). Genes: aroE (HNR36_002906, A0A840PX82)
  shikimate + NADP(+) = 3-dehydroshikimate + NADPH + H(+) [RHEA:17737]
Step 5 of 7: shikimate kinase (EC 2.7.1.71). Genes: aroK (HNR36_001189, A0A840PS36)
  shikimate + ATP = 3-phosphoshikimate + ADP + H(+) [RHEA:13121]
Step 6 of 7: 3-phosphoshikimate 1-carboxyvinyltransferase (EC 2.5.1.19). Genes: aroA (HNR36_000055, A0A840PRB3)
  3-phosphoshikimate + phosphoenolpyruvate = 5-O-(1-carboxyvinyl)-3-phosphoshikimate + phosphate [RHEA:21256]
Step 7 of 7: chorismate synthase (EC 4.2.3.5). Genes: aroC (HNR36_000060, A0A840PMG2)
  5-O-(1-carboxyvinyl)-3-phosphoshikimate = chorismate + phosphate [RHEA:21020]
